Organism: Solanum lycopersicum
Source: MapMan bin assignment (PLAZA 5.0)

Genes assigned to this bin (5):
LOC101260400, LOC101262142, LOC101265343, SAMDC, Solyc01g080380.4

MapMan bin: Polyamine metabolism > spermidine biosynthesis > S-adenosyl methionine decarboxylase
Identifier: 8.2.1
Parent bin: Polyamine metabolism > spermidine biosynthesis
